Organism: Lolium perenne
Source: MapMan bin assignment (PLAZA 5.0)

Genes assigned to this bin (1):
- V3.Lp_chr1_0G12912

MapMan bin: Photosynthesis > photophosphorylation > photosystem II > assembly > assembly factor (Psb32)
Identifier: 1.1.1.3.12
Parent bin: Photosynthesis > photophosphorylation > photosystem II > assembly
